L-serine biosynthesis in Heliorestis acidaminivorans

Class: Amino-acid biosynthesis. Proteins placed by automatic annotation (unreviewed entries).

Sub-pathway: L-serine from 3-phospho-D-glycerate
Step 1 of 3: phosphoglycerate dehydrogenase (EC 1.1.1.95); 2-oxoglutarate reductase (EC 1.1.1.399). Genes: F9B85_06230 (A0A6I0F2Q7)
  (2R)-3-phosphoglycerate + NAD(+) = 3-phosphooxypyruvate + NADH + H(+) [RHEA:12641]
  (R)-2-hydroxyglutarate + NAD(+) = 2-oxoglutarate + NADH + H(+) [RHEA:49612]
Step 2 of 3: phosphoserine transaminase (EC 2.6.1.52). Genes: serC (F9B85_02395, A0A6I0EUU2)
  O-phospho-L-serine + 2-oxoglutarate = 3-phosphooxypyruvate + L-glutamate [RHEA:14329]
  4-(phosphooxy)-L-threonine + 2-oxoglutarate = (R)-3-hydroxy-2-oxo-4-phosphooxybutanoate + L-glutamate [RHEA:16573]
